# RNA processing > mRNA silencing > miRNA pathway > DCL1-HYL1 miRNA biogenesis complex > endoribonuclease component DCL1

Organism: Arabidopsis thaliana
Source: MapMan bin assignment (PLAZA 5.0)

Genes assigned to this bin (1):
- DCL1 (dicer-like 1)

Identifier: 16.9.2.1.1
Parent bin: RNA processing > mRNA silencing > miRNA pathway > DCL1-HYL1 miRNA biogenesis complex
